Pathway: RNA degradation - Paraburkholderia fungorum
KEGG pathway bfn03018
Organism: Paraburkholderia fungorum (Prokaryotes > Bacteria > Betaproteobacteria > Paraburkholderia)
Projected from a reference pathway through KEGG orthologs, so not all of it need apply to this organism.
Class: Genetic Information Processing > Folding, sorting and degradation

The correct processing, quality control and turnover of cellular RNA molecules are critical to many aspects in the expression of genetic information. In eukaryotes, two major pathways of mRNA decay exist and both pathways are initiated by poly(A) shortening of the mRNA. In the 5' to 3' pathway, this is followed by decapping which then permits the 5' to 3' exonucleolytic degradation of transcripts. In the 3' to 5' pathway, the exosome, a large multisubunit complex, plays a key role. The exosome exists in archaeal cells, too. In bacteria, endoribonuclease E, a key enzyme involved in RNA decay and processing, organizes a protein complex called degradosome. RNase E or R interacts with the phosphate-dependent exoribonuclease polynucleotide phosphorylase, DEAD-box helicases, and additional factors in the RNA-degrading complex.

## Genes
OI25_1974: NUDIX domain protein [K08311; EC 3.6.1.-]
OI25_2499: ribonuclease, Rne/Rng family domain protein [K08300; EC 3.1.26.12]
eno (OI25_2872): phosphopyruvate hydratase [K01689; EC 4.2.1.11]
pnp (OI25_438): polyribonucleotide nucleotidyltransferase [K00962; EC 2.7.7.8]
OI25_2101: hypothetical protein [K11927; EC 5.6.2.7]
OI25_511: DEAD/DEAH box helicase family protein [K11927; EC 5.6.2.7]
OI25_5769: DEAD/DEAH box helicase family protein [K11927; EC 5.6.2.7]
rnr (OI25_3824): ribonuclease R [K12573; EC 3.1.13.1]
recQ (OI25_1761): ATP-dependent DNA helicase RecQ [K03654; EC 5.6.2.4]
rho (OI25_3372): Transcription termination factor [K03628]
dnaK (OI25_961): chaperone protein DnaK [K04043]
groL (OI25_85): chaperonin GroL [K04077; EC 5.6.1.7]
groL (OI25_851): chaperonin GroL [K04077; EC 5.6.1.7]
hfq (OI25_2896): RNA chaperone Hfq [K03666]
hfq (OI25_3965): RNA chaperone Hfq [K03666]
ppk1 (OI25_2574): polyphosphate kinase 1 [K00937; EC 2.7.4.1]
ppk2 (OI25_3561): polyphosphate kinase 2 [K22468; EC 2.7.4.34]
ppk2 (OI25_6327): polyphosphate kinase 2 [K22468; EC 2.7.4.34]
ppk2 (OI25_7530): polyphosphate kinase 2 [K22468; EC 2.7.4.34]
pcnB (OI25_955): poly(A) polymerase family protein [K00970; EC 2.7.7.19]
